Pyrimidine catabolism in Haemophilus influenzae Hi375
Subsystem of AGORA2 Haemophilus influenzae Hi375, a genome-scale metabolic model of Haemophilus influenzae Hi375, version 2.01. It holds 12 reactions and 7 genes.
Reactions are grouped by the subsystem they have in other AGORA2 strains.

1. Cytosine Deaminase (CSND), EC 3.5.4.1
   cytosine + H2O + H+ → Ammonium + uracil  (cytoplasm)
   Genes: Haemophilus_influenzae_Hi375__.RAST.CDS.146

2. Pyrimidine-Nucleoside Phosphorylase (Uracil) (PYNP2r), EC 2.4.2.2, 2.4.2.3
   phosphate + Uridine ⇌ alpha-D-Ribose 1-phosphate + uracil  (cytoplasm)
   Genes: Haemophilus_influenzae_Hi375__.RAST.CDS.786

3. DUTP Diphosphatase (DUTPDP), EC 3.6.1.-, 3.6.1.23, 3.6.1.9
   dUTP + H2O → dUMP + H+ + Diphosphate  (cytoplasm)
   Genes: Haemophilus_influenzae_Hi375__.RAST.CDS.37

4. 5-Nucleotidase (dUMP) (NTD1), EC 3.1.3.5, 3.1.3.89
   dUMP + H2O → Deoxyuridine + phosphate  (cytoplasm)
   Genes: Haemophilus_influenzae_Hi375__.RAST.CDS.861 or Haemophilus_influenzae_Hi375__.RAST.CDS.316

5. 5-Methylcytosine aminohydrolase (MCSNAH1r), EC 3.5.4.1
   5-Methylcytosine + H2O + H+ → Ammonium + Thymine  (cytoplasm)
   Genes: Haemophilus_influenzae_Hi375__.RAST.CDS.146

6. 5-Nucleotidase (dCMP) (NTD3), EC 3.1.3.5, 3.1.3.89
   dCMP + H2O → Deoxycytidine + phosphate  (cytoplasm)
   Genes: Haemophilus_influenzae_Hi375__.RAST.CDS.861

7. Deoxycytidine Deaminase (DCYTD), EC 3.5.4.5
   Deoxycytidine + H2O + H+ → Deoxyuridine + Ammonium  (cytoplasm)
   Genes: Haemophilus_influenzae_Hi375__.RAST.CDS.1282

8. 5-Nucleotidase (CMP) (NTD4), EC 3.1.3.5, 3.1.3.91
   CMP + H2O → Cytidine + phosphate  (cytoplasm)
   Genes: Haemophilus_influenzae_Hi375__.RAST.CDS.861

9. Cytidine Deaminase (CYTD), EC 3.5.4.5
   Cytidine + H2O + H+ → Ammonium + Uridine  (cytoplasm)
   Genes: Haemophilus_influenzae_Hi375__.RAST.CDS.1282

10. 5-Nucleotidase (dTMP) (NTD5), EC 3.1.3.35, 3.1.3.5, 3.1.3.89
   dTMP + H2O → phosphate + Thymidine  (cytoplasm)
   Genes: Haemophilus_influenzae_Hi375__.RAST.CDS.861

11. P1,P4-Bis(5-nucleosyl)-tetraphosphate nucleotidohydrolase (UP4GH), EC 3.6.1.17
   H2O + P1,P4-Bis(5-uridyl) tetraphosphate; UppppU ⇌ 2 H+ + UMP + UTP  (cytoplasm)
   Genes: Haemophilus_influenzae_Hi375__.RAST.CDS.30

12. 5-Nucleotidase (UMP) (NTD2), EC 3.1.3.5
   H2O + UMP → phosphate + Uridine  (cytoplasm)
   Genes: Haemophilus_influenzae_Hi375__.RAST.CDS.861